Vesicle trafficking > Golgi-ER retrograde trafficking > vesicle tethering > COG tethering complex > component COG6
Solanum lycopersicum, MapMan bin assignment (PLAZA 5.0)

Identifier: 22.2.3.1.6
Parent bin: Vesicle trafficking > Golgi-ER retrograde trafficking > vesicle tethering > COG tethering complex

Genes assigned to this bin (1):
- LOC101252014 (conserved oligomeric Golgi complex subunit 6)
